MapMan bin: Cell wall organisation > hemicellulose > xylan > biosynthesis > glucuronosyltransferase activities > glucuronoxylan glucuronosyltransferase (IRX7)
Species: Arabidopsis thaliana
Database: MapMan bin assignment (PLAZA 5.0)
Identifier: 21.2.2.1.2.2
Parent bin: Cell wall organisation > hemicellulose > xylan > biosynthesis > glucuronosyltransferase activities

Genes assigned to this bin (2):
- F8H (glucuronoxylan glucuronosyltransferase, putative)
- FRA8 (Exostosin family protein)
